Path2Models BMID000000141058: Ubiquinone and other terpenoid-quinone biosynthesis
Organism: Burkholderia glumae (strain BGR1)
23 reactions and 28 genes.
The model assigns no subsystems; reactions are grouped by the KEGG pathway of their KEGG reaction, so a group may be only a fragment of its pathway. Arrows are two-way because the pipeline did not curate directions.

- H(+) + 2-methoxy-6-(all-trans-octaprenyl)phenol + S-adenosyl-L-homocysteine <=> S-adenosyl-L-methionine + 3-(all-trans-octaprenyl)benzene-1,2-diol in the intracellular. S-adenosyl-L-methionine:3-(all-trans-octaprenyl)benzene-1,2-diol 2-O-methyltransferase (EC 2.1.1.222, 2.1.1.64), encoded by bglu_1g08700 or MetaCyc_GJI5_194_MONOMER or MetaCyc_GJI5_893_MONOMER.
- 3-(all-trans-octaprenyl)benzene-1,2-diol + H2O + NADP(+) <=> H(+) + 2-octaprenylphenol + dioxygen + NADPH in the intracellular. R04987 (EC 1.14.13.-), encoded by bglu_1g30800 or MetaCyc_GJI5_3130_MONOMER.
- H(+) + 4-hydroxy-3-octaprenylbenzoate <=> CO(2) + 2-octaprenylphenol in the intracellular. 3-octaprenyl-4-hydroxybenzoate carboxy-lyase (EC 4.1.1.-), encoded by bglu_1g04170 or bglu_1g07890 or MetaCyc_GJI5_428_MONOMER or MetaCyc_GJI5_808_MONOMER.
- H(+) + 4-Hydroxy-3-polyprenylbenzoate <=> CO(2) + 2-Polyprenylphenol in the intracellular. 4-hydroxy-3-polyprenylbenzoate carboxy-lyase (EC 4.1.1.-), encoded by bglu_1g04170 or bglu_1g07890.
- H2O + NADP(+) + 2-Polyprenyl-6-hydroxyphenol <=> H(+) + dioxygen + 2-Polyprenylphenol + NADPH in the intracellular. 2-polyprenylphenol,NADPH:oxygen oxidoreductase (6-hydroxylating), encoded by bglu_1g30800.
- CO(2) + homogentisate <=> 3-(4-hydroxyphenyl)pyruvate + dioxygen in the intracellular. 4-Hydroxyphenylpyruvate:oxygen oxidoreductase (hydroxylating,decarboxylating) (EC 1.13.11.27), encoded by bglu_1g02320 or bglu_2g03850 or bglu_2g11610 or MetaCyc_GJI5_3882_MONOMER or MetaCyc_GJI5_4663_MONOMER or MetaCyc_GJI5_234_MONOMER.
- 2-oxoglutarate + L-tyrosine zwitterion <=> 3-(4-hydroxyphenyl)pyruvate + L-glutamate in the intracellular. L-tyrosine:2-oxoglutarate aminotransferase (EC 2.6.1.1, 2.6.1.5, 2.6.1.57, 2.6.1.9), encoded by bglu_1g03320 or bglu_1g31350 or bglu_1g25550 or bglu_2g12520.
- H2O + NADP(+) + 2-Polyprenyl-3-methyl-5-hydroxy-6-methoxy-1,4-benzoquinone <=> H(+) + dioxygen + NADPH + 2-Polyprenyl-3-methyl-6-methoxy-1,4-benzoquinone in the intracellular. R08775 (EC 1.14.13.-), encoded by bglu_1g04520.
- S-adenosyl-L-homocysteine + 2-Polyprenyl-3-methyl-6-methoxy-1,4-benzoquinone <=> S-adenosyl-L-methionine + 2-Polyprenyl-6-methoxy-1,4-benzoquinone in the intracellular. R08774 (EC 2.1.1.201), encoded by bglu_1g30830.
- H2O + 2-Polyprenyl-6-methoxy-1,4-benzoquinone <=> dioxygen + 2-Polyprenyl-6-methoxyphenol in the intracellular. R08773 (EC 1.14.13.-), encoded by bglu_1g05840.
- H(+) + S-adenosyl-L-homocysteine + 2-Polyprenyl-6-methoxyphenol <=> S-adenosyl-L-methionine + 2-Polyprenyl-6-hydroxyphenol in the intracellular. S-adenosyl-L-methionine:3-polyprenylcatechol 1-O-methyltransferase (EC 2.1.1.222), encoded by bglu_1g08700.
- S-adenosyl-L-homocysteine + Ubiquinone <=> S-adenosyl-L-methionine + 2-Polyprenyl-3-methyl-5-hydroxy-6-methoxy-1,4-benzoquinone in the intracellular. R08781 (EC 2.1.1.114, 2.1.1.64), encoded by bglu_1g08700.
- H(+) + S-adenosyl-L-homocysteine + Ubiquinone-8 <=> S-adenosyl-L-methionine + 5-hydroxy-6-methoxy-3-methyl-2-octaprenyl-1,4-benzoquinone in the intracellular. R05614 (EC 2.1.1.64), encoded by bglu_1g08700.
- H(+) + Phylloquinone + S-adenosyl-L-homocysteine <=> S-adenosyl-L-methionine + demethylphylloquinone in the intracellular. R06859 (EC 2.1.1.163), encoded by bglu_1g30830.
- H(+) + S-adenosyl-L-homocysteine + Menaquinone <=> S-adenosyl-L-methionine + 2-Demethylmenaquinone in the intracellular. S-adenosyl-L-methione:demethylmenaquinone methyltransferase (EC 2.1.1.163), encoded by bglu_1g30830.
- H(+) + S-adenosyl-L-homocysteine + 2-Octaprenyl-3-methyl-6-methoxy-1,4-benzoquinone <=> S-adenosyl-L-methionine + 6-methoxy-2-octaprenyl-1,4-benzoquinone in the intracellular. methyltransferase (EC 2.1.1.163, 2.1.1.201), encoded by bglu_1g30830.
- 2-methoxy-6-(all-trans-octaprenyl)phenol + dioxygen + NADPH <=> 6-methoxy-2-octaprenyl-1,4-benzoquinone + H2O + NADP(+) in the intracellular. R04989 (EC 1.14.13.-), encoded by bglu_1g05840.
- H(+) + H2O + NADP(+) + 2-Hexaprenyl-3-methyl-5-hydroxy-6-methoxy-1,4-benzoquinone <=> H(+) + dioxygen + NADPH + 2-Hexaprenyl-3-methyl-6-methoxy-1,4-benzoquinone in the intracellular. R04984 (EC 1.14.13.-), encoded by bglu_1g04520.
- H2O + 4-hydroxybenzoyl-CoA(4-) <=> H(+) + CoA + 4-hydroxybenzoate in the intracellular. 4-Hydroxybenzoyl-CoA hydrolase (EC 3.1.2.23), encoded by bglu_2g11430 or MetaCyc_GJI5_694_MONOMER.
- 4-hydroxybenzoate + pyruvate <=> chorismate(2-) in the intracellular. chorismate pyruvate-lyase (4-hydroxybenzoate-forming) (EC 4.1.3.40), encoded by bglu_1g26810 or MetaCyc_GJI5_2730_MONOMER.
- chorismate(2-) <=> isochorismate(2-) in the intracellular. chorismate hydroxymutase (EC 5.4.4.2, 5.4.99.6), no gene assigned.
- H(+) + diphosphate(3-) + 4-Hydroxy-3-polyprenylbenzoate <=> 4-hydroxybenzoate + all-trans-Polyprenyl diphosphate in the intracellular. Polyisopentenylpyrolinate:4-hydroxybenzoate nonaprenyltransferase (EC 2.5.1.-, 2.5.1.39), encoded by bglu_1g06120.
- 4-hydroxybenzoate + all-trans-Octaprenyl diphosphate <=> diphosphate(3-) + 4-hydroxy-3-octaprenylbenzoate in the intracellular. all-trans-octaprenyl-diphosphate:4-hydroxybenzoate 3-octaprenyltransferase (EC 2.5.1.-, 2.5.1.39), encoded by bglu_1g06120 or MetaCyc_GJI5_630_MONOMER.